L-threonine degradation via oxydo-reductase pathway in Leisingera methylohalidivorans DSM 14336

Class: Amino-acid degradation. Proteins placed by automatic annotation (unreviewed entries).

Sub-pathway: glycine from L-threonine
Step 2 of 2: glycine C-acetyltransferase (EC 2.3.1.29). Genes: kbl (METH_21055, V9W0W6)
  glycine + acetyl-CoA = (2S)-2-amino-3-oxobutanoate + CoA [RHEA:20736]
